# Amino acid metabolism > biosynthesis > pyruvate family > pyruvate-derived amino acids > acetolactate synthase complex > regulatory subunit

Organism: Quercus lobata
Source: MapMan bin assignment (PLAZA 5.0)

Genes assigned to this bin (2):
- LOC115963991 (acetolactate synthase small subunit 2, chloroplastic)
- QL01p052138

Identifier: 4.1.3.2.1.2
Parent bin: Amino acid metabolism > biosynthesis > pyruvate family > pyruvate-derived amino acids > acetolactate synthase complex
